23S rRNA modification in Oscillatoria nigro-viridis PCC 7112

Genome GCF_000317475.1 (Cyanobacteriota); 4 of 12 orthologous groups present.

- RlmL, 23S rRNA G2445 N2-methylase RlmL (COG0116; EC 2.1.1.173): OSC7112_RS24525 (WP_015178425.1, 374 aa)
- RlmN, 23S rRNA A2503 and tRNA A37 adenine C2-methylase RlmN (COG0820; EC 2.1.1.192): OSC7112_RS22600 (WP_015178079.1, 369 aa)
- RluA, 23S rRNA- or tRNA-specific pseudouridine synthase RluA (COG0564; EC 5.4.99.28;EC 5.4.99.29): OSC7112_RS15620 (WP_015176813.1, 321 aa), OSC7112_RS27765 (WP_015179007.1, 624 aa)
- MrnC, 23S rRNA maturation mini-RNase III (COG1939; EC 3.1.26.-): OSC7112_RS14630 (WP_015176626.1, 148 aa)
Not found in this genome: RlmE (COG0293), RlmF (COG3129), RlmH (COG1576), RlmJ (COG2961), RlmK (COG1092), RlmM (COG2933), RlhA (COG0826), YhaM (COG3481)
